A KEGG organism pathway
Organism: Proteiniphilum saccharofermentans (Prokaryotes > Bacteria > Bacteroidota > Proteiniphilum)
Projected from a reference pathway through KEGG orthologs, so not all of it need apply to this organism.

[Reaction sequence 1 (genes listed for only part of it)]
1. Malonyl-[acyl-carrier protein] => Malonyl-[acp] methyl ester. Reaction R09543. No gene is listed for this step.
2. Malonyl-[acp] methyl ester => 3-Ketoglutaryl-[acp] methyl ester. Malonyl-[acp] methyl ester + Malonyl-[acyl-carrier protein] <=> 3-Ketoglutaryl-[acp] methyl ester + CO2 + Acyl-carrier protein (R10115, EC 2.3.1.179, 2.3.1.41). Catalysed by 3-oxoacyl-[acyl-carrier-protein] synthase I: PSM36_2789; 3-oxoacyl-[acyl-carrier-protein] synthase II: fabF (PSM36_0258), PSM36_0569, PSM36_2780.
3. 3-Ketoglutaryl-[acp] methyl ester => 3-Hydroxyglutaryl-[acp] methyl ester. 3-Ketoglutaryl-[acp] methyl ester + NADPH + H+ <=> 3-Hydroxyglutaryl-[acp] methyl ester + NADP+ (R10116, EC 1.1.1.100). Catalysed by 3-oxoacyl-[acyl-carrier protein] reductase: PSM36_0570, fabG1 (PSM36_1654), fabG3 (PSM36_2790).
4. 3-Hydroxyglutaryl-[acp] methyl ester => Enoylglutaryl-[acp] methyl ester. 3-Hydroxyglutaryl-[acp] methyl ester <=> Enoylglutaryl-[acp] methyl ester + H2O (R10117, EC 4.2.1.59). Catalysed by 3-hydroxyacyl-[acyl-carrier-protein] dehydratase: PSM36_0567, PSM36_2775.
5. Enoylglutaryl-[acp] methyl ester => Glutaryl-[acp] methyl ester. Enoylglutaryl-[acp] methyl ester + NADPH + H+ <=> Glutaryl-[acp] methyl ester + NADP+ (R10118, EC 1.3.1.10). Catalysed by enoyl-[acyl-carrier protein] reductase I: PSM36_3448.
6. Glutaryl-[acp] methyl ester => 3-Ketopimeloyl-[acp] methyl ester. Glutaryl-[acp] methyl ester + Malonyl-[acyl-carrier protein] <=> 3-Ketopimeloyl-[acp] methyl ester + CO2 + Acyl-carrier protein (R10119, EC 2.3.1.179, 2.3.1.41). Catalysed by 3-oxoacyl-[acyl-carrier-protein] synthase I: PSM36_2789; 3-oxoacyl-[acyl-carrier-protein] synthase II: fabF, PSM36_0569, PSM36_2780.
7. 3-Ketopimeloyl-[acp] methyl ester => 3-Hydroxypimeloyl-[acp] methyl ester. 3-Ketopimeloyl-[acp] methyl ester + NADPH + H+ <=> 3-Hydroxypimeloyl-[acp] methyl ester + NADP+ (R10120, EC 1.1.1.100). Catalysed by 3-oxoacyl-[acyl-carrier protein] reductase: PSM36_0570, fabG1, fabG3.
8. 3-Hydroxypimeloyl-[acp] methyl ester => Enoylpimeloyl-[acp] methyl ester. 3-Hydroxypimeloyl-[acp] methyl ester <=> Enoylpimeloyl-[acp] methyl ester + H2O (R10121, EC 4.2.1.59). Catalysed by 3-hydroxyacyl-[acyl-carrier-protein] dehydratase: PSM36_0567, PSM36_2775.
9. Enoylpimeloyl-[acp] methyl ester => Pimeloyl-[acyl-carrier protein] methyl ester. Enoylpimeloyl-[acp] methyl ester + NADPH + H+ <=> Pimeloyl-[acyl-carrier protein] methyl ester + NADP+ (R10122, EC 1.3.1.10). Catalysed by enoyl-[acyl-carrier protein] reductase I: PSM36_3448.
10. Pimeloyl-[acyl-carrier protein] methyl ester => Pimeloyl-[acyl-carrier protein]. Reaction R09725. No gene is listed for this step.

[Reaction sequence 2 (genes listed for only part of it)]
1. Pimeloyl-[acyl-carrier protein] => 8-Amino-7-oxononanoate. Pimeloyl-[acyl-carrier protein] + L-Alanine <=> 8-Amino-7-oxononanoate + Acyl-carrier protein + CO2 (R10124, EC 2.3.1.47). Catalysed by 8-amino-7-oxononanoate synthase: PSM36_3145.
2. New starting compound: Pimeloyl-CoA => 8-Amino-7-oxononanoate. Pimeloyl-CoA + L-Alanine <=> 8-Amino-7-oxononanoate + CoA + CO2 (R03210, EC 2.3.1.47). Catalysed by 8-amino-7-oxononanoate synthase: PSM36_3145.
3. 8-Amino-7-oxononanoate => 7,8-Diaminononanoate. Reaction R03231. No gene is listed for this step.
4. 7,8-Diaminononanoate => Dethiobiotin. Reaction R03182. No gene is listed for this step.
5. Dethiobiotin => Biotin. Dethiobiotin + Sulfur donor + 2 S-Adenosyl-L-methionine + 2 e- + 2 H+ <=> Biotin + 2 L-Methionine + 2 5'-Deoxyadenosine (R01078, EC 2.8.1.6). Catalysed by biotin synthase: PSM36_2381.

[Further reactions]
* Biotin => Biotinyl-5'-AMP. ATP + Biotin <=> Diphosphate + Biotinyl-5'-AMP (R01074, EC 6.3.4.15). Catalysed by BirA family transcriptional regulator, biotin operon repressor / biotin---[acetyl-CoA-carboxylase] ligase: PSM36_0665.
* Biotinyl-5'-AMP => Holo-[carboxylase]. Biotinyl-5'-AMP + Apo-[carboxylase] <=> AMP + Holo-[carboxylase] (R05145, EC 6.3.4.15). Catalysed by BirA family transcriptional regulator, biotin operon repressor / biotin---[acetyl-CoA-carboxylase] ligase: PSM36_0665.

Name of this pathway: Biotin metabolism - Proteiniphilum saccharofermentans
KEGG pathway psac00780
Class: Metabolism > Metabolism of cofactors and vitamins
